# Txk
Organism: Mus musculus (translated from human by orthology)
Identifier: P42682
Protein name: Tyrosine-protein kinase TXK

Regulation collected from pathway and interaction resources:
- Phosphorylation at Tyr91 by Txk [HPRD, KEA, PhosphoSite, RLIMS-P, SIGNOR, phosphoELM; PMID 12081135]; Txk [SIGNOR; PMID 12081135]
- Phosphorylation at Tyr420 by Fyn [HPRD, KEA, PhosphoSite, REACH, SIGNOR, dbPTM, phosphoELM; PMID 11353545, 18027204, 12081135]; Txk [HPRD, KEA, PhosphoSite, phosphoELM; PMID 12081135]; Src [HPRD, KEA, PhosphoSite, SIGNOR, phosphoELM; PMID 11353545]